MapMan bin: Protein homeostasis > ubiquitin-proteasome system > ubiquitin-fold protein conjugation > ubiquitin conjugation (ubiquitylation) > ubiquitin-ligase E3 activities > U-Box E3 ligase activities > group-II ligase
Species: Daucus carota
Database: MapMan bin assignment (PLAZA 5.0)
Identifier: 19.2.2.1.4.2.1
Parent bin: Protein homeostasis > ubiquitin-proteasome system > ubiquitin-fold protein conjugation > ubiquitin conjugation (ubiquitylation) > ubiquitin-ligase E3 activities > U-Box E3 ligase activities

Genes assigned to this bin (32):
DCAR_000285, DCAR_004755, DCAR_005164, DCAR_005233, DCAR_005320, DCAR_006418, DCAR_007009, DCAR_007288, DCAR_007929, DCAR_012552, DCAR_012687, DCAR_013980, DCAR_015275, DCAR_016505, DCAR_016785, DCAR_018630, DCAR_018902, DCAR_018951, DCAR_022124, DCAR_022966, DCAR_023611, DCAR_024195, DCAR_025771, DCAR_025949, DCAR_026125,
DCAR_026473, DCAR_026544, DCAR_026770, DCAR_027971, DCAR_028911, DCAR_031189, DCAR_031825
